# Alanine, aspartate and glutamate metabolism - Helicobacter cholecystus
KEGG pathway hcl00250
Organism: Helicobacter cholecystus (Prokaryotes > Bacteria > Campylobacterota > Helicobacter)
Derived from the reference map by orthology, which does not show that the pathway is active here.
Class: Metabolism > Amino acid metabolism

## Reactions
* L-Glutamate <=> Ammonia + 2-Oxoglutarate. L-Glutamate + NADP+ + H2O <=> 2-Oxoglutarate + Ammonia + NADPH + H+ (R00248, EC 1.4.1.4). Catalysed by glutamate dehydrogenase (NADP+): gdhA (NCTC13205_01373).
* L-Glutamate => L-Glutamine. ATP + L-Glutamate + Ammonia <=> ADP + Orthophosphate + L-Glutamine (R00253, EC 6.3.1.2). Catalysed by glutamine synthetase: glnA (NCTC13205_00182).
* L-Glutamine => Ammonia + L-Glutamate. L-Glutamine + H2O <=> L-Glutamate + Ammonia (R00256, EC 3.5.1.2, 6.3.5.5). Catalysed by carbamoyl-phosphate synthase large subunit: carB (NCTC13205_00063); carbamoyl-phosphate synthase small subunit: carA (NCTC13205_00314); phosphoribosylformylglycinamidine synthase subunit PurQ / glutaminase: purQ (NCTC13205_00561).
* L-Glutamine => Carbamoyl phosphate. 2 ATP + L-Glutamine + HCO3- + H2O <=> 2 ADP + Orthophosphate + L-Glutamate + Carbamoyl phosphate (R00575, EC 6.3.5.5). Catalysed by carbamoyl-phosphate synthase large subunit: carB; carbamoyl-phosphate synthase small subunit: carA.
* 2-Oxoglutaramate => 2-Oxoglutarate. 2-Oxoglutaramate + H2O <=> 2-Oxoglutarate + Ammonia (R00269, EC 3.5.1.3). Catalysed by omega-amidase: NCTC13205_00210.
* L-Glutamine => D-Glucosamine 6-phosphate. L-Glutamine + D-Fructose 6-phosphate <=> L-Glutamate + D-Glucosamine 6-phosphate (R00768, EC 2.6.1.16). Catalysed by glutamine---fructose-6-phosphate transaminase (isomerizing): glmS (NCTC13205_00995).
* L-Glutamine => 5-Phosphoribosylamine. 5-Phosphoribosylamine + Diphosphate + L-Glutamate <=> L-Glutamine + 5-Phospho-alpha-D-ribose 1-diphosphate + H2O (R01072, EC 2.4.2.14). Catalysed by amidophosphoribosyltransferase: purF (NCTC13205_00757).
* 2-Oxosuccinamate => Oxaloacetate. 2-Oxosuccinamate + H2O <=> Oxaloacetate + Ammonia (R00348, EC 3.5.1.3). Catalysed by omega-amidase: NCTC13205_00210.
* L-Aspartate <=> Oxaloacetate. L-Aspartate + 2-Oxoglutarate <=> Oxaloacetate + L-Glutamate (R00355, EC 2.6.1.1). Catalysed by aspartate aminotransferase: NCTC13205_00476.
* L-Aspartate => Oxaloacetate. L-Aspartate + H2O + Oxygen <=> Oxaloacetate + Ammonia + Hydrogen peroxide (R00357, EC 1.4.3.16). Catalysed by L-aspartate oxidase: nadB (NCTC13205_00335).
* L-Asparagine => L-Aspartate. L-Asparagine + H2O <=> L-Aspartate + Ammonia (R00485, EC 3.5.1.1). Catalysed by L-asparaginase: ansB (NCTC13205_01114).
* L-Aspartate => Fumarate. L-Aspartate <=> Fumarate + Ammonia (R00490, EC 4.3.1.1). Catalysed by aspartate ammonia-lyase: aspA (NCTC13205_00888).
* L-Aspartate => N6-(1,2-Dicarboxyethyl)-AMP. GTP + IMP + L-Aspartate <=> GDP + Orthophosphate + N6-(1,2-Dicarboxyethyl)-AMP (R01135, EC 6.3.4.4). Catalysed by adenylosuccinate synthase: purA (NCTC13205_01183).
* N6-(1,2-Dicarboxyethyl)-AMP => Fumarate. N6-(1,2-Dicarboxyethyl)-AMP <=> Fumarate + AMP (R01083, EC 4.3.2.2). Catalysed by adenylosuccinate lyase: purB (NCTC13205_00643).
* L-Aspartate => N-Carbamoyl-L-aspartate. Carbamoyl phosphate + L-Aspartate <=> Orthophosphate + N-Carbamoyl-L-aspartate (R01397, EC 2.1.3.2). Catalysed by aspartate carbamoyltransferase catalytic subunit: pyrB (NCTC13205_00156).
* L-Aspartate => N-(L-Arginino)succinate. ATP + L-Citrulline + L-Aspartate <=> AMP + Diphosphate + N-(L-Arginino)succinate (R01954, EC 6.3.4.5). Catalysed by argininosuccinate synthase: argG (NCTC13205_00864).
* N-(L-Arginino)succinate => Fumarate. N-(L-Arginino)succinate <=> Fumarate + L-Arginine (R01086, EC 4.3.2.1). Catalysed by argininosuccinate lyase: argH (NCTC13205_00684).
